TCA cycle in Marivita hallyeonensis DSM 29431
Subsystem of EMBL GEMs Marivita hallyeonensis DSM 29431, a genome-scale metabolic model of Marivita hallyeonensis DSM 29431. It holds 3 reactions and 5 genes.
The model file names no subsystems; reactions are grouped by the subsystem or pathway that their identifiers have in BiGG, VMH, KEGG or MetaCyc, so a group may be only a fragment of its pathway.

reaction | equation | compartment | EC | gene rule | PMID
Pyruvate carboxylase | ATP + Bicarbonate + Pyruvate → ADP + H+ + Oxaloacetate + Phosphate | cytosol | 6.4.1.1 | WP_072776520.1 | -
Pyruvate dehydrogenase (dihydrolipoamide dehydrogenase) reversible | Nicotinamide adenine dinucleotide + Dihydrolipoamide → H+ + Nicotinamide adenine dinucleotide - reduced + Lipoamide | cytosol | 1.8.1.4 | WP_072775961.1 or WP_072778733.1 or WP_072779410.1 | -
Oxoglutarate dehydrogenase (lipoamide) | 2-Oxoglutarate + H+ + Lipoamide ⇌ CO2 + S Succinyldihydrolipoamide | cytosol | 1.2.4.2 | WP_072779416.1 | -

Genes: WP_072779416.1, WP_072776520.1, WP_072775961.1, WP_072778733.1, WP_072779410.1